Organism: Nocardia aurantia. Proteins placed by automatic annotation (unreviewed entries).

Member: purine-nucleoside phosphorylase (EC 2.4.2.1). Genes: punA (NRB56_55450, A0A7K0DVZ0)
  a purine 2'-deoxy-D-ribonucleoside + phosphate = a purine nucleobase + 2-deoxy-alpha-D-ribose 1-phosphate [RHEA:36431]

Pathway: purine nucleoside salvage (purine metabolism) in Nocardia aurantia.
